L-histidine biosynthesis in Spirosoma oryzae

Class: Amino-acid biosynthesis. Proteins placed by automatic annotation (unreviewed entries).

Sub-pathway: L-histidine from 5-phospho-alpha-D-ribose 1-diphosphate
Step 1 of 9: ATP phosphoribosyltransferase (EC 2.4.2.17). Genes: hisG (CLV58_107249, A0A2T0T397)
  1-(5-phospho-beta-D-ribosyl)-ATP + diphosphate = 5-phospho-alpha-D-ribose 1-diphosphate + ATP [RHEA:18473]
Step 3 of 9: phosphoribosyl-AMP cyclohydrolase (EC 3.5.4.19); phosphoribosyl-ATP diphosphatase (EC 3.6.1.31). Genes: hisI (CLV58_12132, A0A2T0SGJ4)
  1-(5-phospho-beta-D-ribosyl)-5'-AMP + H2O = 1-(5-phospho-beta-D-ribosyl)-5-[(5-phospho-beta-D-ribosylamino)methylideneamino]imidazole-4-carboxamide [RHEA:20049]
  1-(5-phospho-beta-D-ribosyl)-ATP + H2O = 1-(5-phospho-beta-D-ribosyl)-5'-AMP + diphosphate + H(+) [RHEA:22828]
Step 4 of 9: 1-(5-phosphoribosyl)-5-[(5-phosphoribosylamino)methylideneamino]imidazole-4-carboxamide isomerase (EC 5.3.1.16). Genes: hisA (CLV58_102339, A0A2T0TIX9)
  1-(5-phospho-beta-D-ribosyl)-5-[(5-phospho-beta-D-ribosylamino)methylideneamino]imidazole-4-carboxamide = 5-[(5-phospho-1-deoxy-D-ribulos-1-ylimino)methylamino]-1-(5-phospho-beta-D-ribosyl)imidazole-4-carboxamide [RHEA:15469]
Step 5 of 9: imidazole glycerol-phosphate synthase (EC 4.3.2.10). Genes: hisF (CLV58_102337, A0A2T0TIP9)
  5-[(5-phospho-1-deoxy-D-ribulos-1-ylimino)methylamino]-1-(5-phospho-beta-D-ribosyl)imidazole-4-carboxamide + L-glutamine = D-erythro-1-(imidazol-4-yl)glycerol 3-phosphate + 5-amino-1-(5-phospho-beta-D-ribosyl)imidazole-4-carboxamide + L-glutamate + H(+) [RHEA:24793]
Step 5 of 9: imidazole glycerol-phosphate synthase (EC 4.3.2.10); glutaminase (EC 3.5.1.2). Genes: hisH (CLV58_102340, A0A2T0TIQ5)
  5-[(5-phospho-1-deoxy-D-ribulos-1-ylimino)methylamino]-1-(5-phospho-beta-D-ribosyl)imidazole-4-carboxamide + L-glutamine = D-erythro-1-(imidazol-4-yl)glycerol 3-phosphate + 5-amino-1-(5-phospho-beta-D-ribosyl)imidazole-4-carboxamide + L-glutamate + H(+) [RHEA:24793]
  L-glutamine + H2O = L-glutamate + NH4(+) [RHEA:15889]
Step 6 of 9: imidazoleglycerol-phosphate dehydratase (EC 4.2.1.19); histidinol-phosphatase (EC 3.1.3.15). Genes: hisB (CLV58_116108, A0A2T0SMS8)
  D-erythro-1-(imidazol-4-yl)glycerol 3-phosphate = 3-(imidazol-4-yl)-2-oxopropyl phosphate + H2O [RHEA:11040]
  L-histidinol phosphate + H2O = L-histidinol + phosphate [RHEA:14465]
Step 7 of 9: histidinol-phosphate transaminase (EC 2.6.1.9). Genes: hisC (CLV58_107243, A0A2T0T3D9)
  L-histidinol phosphate + 2-oxoglutarate = 3-(imidazol-4-yl)-2-oxopropyl phosphate + L-glutamate [RHEA:23744]
Step 9 of 9: histidinol dehydrogenase (EC 1.1.1.23). Genes: hisD (CLV58_107248, A0A2T0T3E5)
  L-histidinol + 2 NAD(+) + H2O = L-histidine + 2 NADH + 3 H(+) [RHEA:20641]
